# Secondary metabolism > terpenoids > methylerythritol phosphate (MEP) pathway > 1-deoxy-D-xylulose 5-phosphate reductase (DXR)

Organism: Secale cereale
Source: MapMan bin assignment (PLAZA 5.0)

Genes assigned to this bin (2):
- GWHGASIY012476
- GWHGASIY022734

Identifier: 9.1.2.3
Parent bin: Secondary metabolism > terpenoids > methylerythritol phosphate (MEP) pathway
